FMN biosynthesis in Sphingobium cupriresistens LL01

Class: Cofactor biosynthesis. Proteins placed by automatic annotation (unreviewed entries).

Sub-pathway: FMN from riboflavin (ATP route)
Step 1 of 1: riboflavin kinase (EC 2.7.1.26); FAD synthase (EC 2.7.7.2). Genes: V473_05030 (A0A0J8ATH2)
  riboflavin + ATP = FMN + ADP + H(+) [RHEA:14357]
  FMN + ATP + H(+) = FAD + diphosphate [RHEA:17237]
